A KEGG organism pathway
Organism: Geobacillus zalihae (Prokaryotes > Bacteria > Bacilli > Geobacillus)
Genes are placed on KEGG's reference pathway by orthology. The organism may not use every step.

Reactions:
- Chloroacetaldehyde => Chloroacetic acid. Chloroacetaldehyde + NAD+ + H2O <=> Chloroacetic acid + NADH + H+ (R05286, EC 1.2.1.3). Catalysed by aldehyde dehydrogenase (NAD+): IC807_03410, IC807_06170.
- trans-3-Chloro-2-propene-1-ol => trans-3-Chloroallyl aldehyde. trans-3-Chloro-2-propene-1-ol + NAD+ <=> trans-3-Chloroallyl aldehyde + NADH + H+ (R05233, EC 1.1.1.1). Catalysed by S-(hydroxymethyl)glutathione dehydrogenase / alcohol dehydrogenase: IC807_10055.
- trans-3-Chloroallyl aldehyde => trans-3-Chloroacrylic acid. trans-3-Chloroallyl aldehyde + H2O <=> trans-3-Chloroacrylic acid + 2 H+ (R05237, EC 1.2.1.3). Catalysed by aldehyde dehydrogenase (NAD+): IC807_03410, IC807_06170.
- cis-3-Chloro-2-propene-1-ol => cis-3-Chloroallyl aldehyde. cis-3-Chloro-2-propene-1-ol + NAD+ <=> cis-3-Chloroallyl aldehyde + NADH + H+ (R05234, EC 1.1.1.1). Catalysed by S-(hydroxymethyl)glutathione dehydrogenase / alcohol dehydrogenase: IC807_10055.
- cis-3-Chloroallyl aldehyde => cis-3-Chloroacrylic acid. cis-3-Chloroallyl aldehyde + H2O <=> cis-3-Chloroacrylic acid + 2 H+ (R05238, EC 1.2.1.3). Catalysed by aldehyde dehydrogenase (NAD+): IC807_03410, IC807_06170.

This pathway is Chloroalkane and chloroalkene degradation - Geobacillus zalihae.
KEGG pathway gza00625
Class: Metabolism > Xenobiotics biodegradation and metabolism
